L-proline degradation into L-glutamate in Nocardioides guangzhouensis

Class: Amino-acid degradation. Proteins placed by automatic annotation (unreviewed entries).

Sub-pathway: L-glutamate from L-proline
Step 1 of 2: proline dehydrogenase (EC 1.5.5.2). Genes: EKO23_03835 (A0A4Q4ZIP2)
  L-proline + a quinone = (S)-1-pyrroline-5-carboxylate + a quinol + H(+) [RHEA:23784]
Step 2 of 2: L-glutamate gamma-semialdehyde dehydrogenase (EC 1.2.1.88). Genes: pruA (EKO23_18190, A0A4Q4Z767)
  L-glutamate 5-semialdehyde + NAD(+) + H2O = L-glutamate + NADH + 2 H(+) [RHEA:30235]
